# Cell wall organisation > sporopollenin > biosynthesis

Organism: Eucalyptus grandis
Source: MapMan bin assignment (PLAZA 5.0)

Cell wall organisation > sporopollenin > biosynthesis > transcriptional regulator (MS1) (1):
- LOC104433007 (PHD finger protein MALE STERILITY 1)

Cell wall organisation > sporopollenin > biosynthesis > transcriptional key regulator (MS188) (1):
LOC104450390

Cell wall organisation > sporopollenin > biosynthesis > acyl-CoA synthetase (ACS5) (1):
- LOC104433684 (4-coumarate--CoA ligase-like 1)

Cell wall organisation > sporopollenin > biosynthesis > fatty acyl-CoA reductase (MS2) (1):
LOC104414834

Cell wall organisation > sporopollenin > biosynthesis > hydroxyalkyl alpha-pyrone synthase (2):
- LOC104442290 (type III polyketide synthase A)
- LOC104418908 (type III polyketide synthase B)

Cell wall organisation > sporopollenin > biosynthesis > tetraketide alpha-pyrone reductase (TKPR) (2):
LOC104419064 LOC104453800

Cell wall organisation > sporopollenin > biosynthesis > medium-chain fatty acid hydroxylase (DEX2) (1):
- LOC104443225 (cytochrome P450 703A2)

Cell wall organisation > sporopollenin > biosynthesis > long-chain fatty acid hydroxylase (1):
LOC104433440

Identifier: 21.8.1
Parent bin: Cell wall organisation > sporopollenin
Child terms with annotated genes: Cell wall organisation > sporopollenin > biosynthesis > transcriptional regulator (MS1) (1); Cell wall organisation > sporopollenin > biosynthesis > transcriptional key regulator (MS188) (1); Cell wall organisation > sporopollenin > biosynthesis > acyl-CoA synthetase (ACS5) (1); Cell wall organisation > sporopollenin > biosynthesis > fatty acyl-CoA reductase (MS2) (1); Cell wall organisation > sporopollenin > biosynthesis > hydroxyalkyl alpha-pyrone synthase (2); Cell wall organisation > sporopollenin > biosynthesis > tetraketide alpha-pyrone reductase (TKPR) (2); Cell wall organisation > sporopollenin > biosynthesis > medium-chain fatty acid hydroxylase (DEX2) (1); Cell wall organisation > sporopollenin > biosynthesis > long-chain fatty acid hydroxylase (1)
